Isopentenyl diphosphate biosynthesis via DXP pathway in Adhaeribacter rhizoryzae

Class: Isoprenoid biosynthesis. Proteins placed by automatic annotation (unreviewed entries).

Sub-pathway: isopentenyl diphosphate from 1-deoxy-D-xylulose 5-phosphate
Step 1 of 6: 1-deoxy-D-xylulose-5-phosphate reductoisomerase (EC 1.1.1.267). Genes: dxr (F0145_03295, A0A5M6DLY4)
  2-C-methyl-D-erythritol 4-phosphate + NADP(+) = 1-deoxy-D-xylulose 5-phosphate + NADPH + H(+) [RHEA:13717]
Step 2 of 6: 2-C-methyl-D-erythritol 4-phosphate cytidylyltransferase (EC 2.7.7.60). Genes: ispD (F0145_15100, A0A5M6DD75)
  2-C-methyl-D-erythritol 4-phosphate + CTP + H(+) = 4-CDP-2-C-methyl-D-erythritol + diphosphate [RHEA:13429]
Step 3 of 6: 4-(cytidine 5'-diphospho)-2-C-methyl-D-erythritol kinase (EC 2.7.1.148). Genes: ispE (F0145_10240, A0A5M6DKI9)
  4-CDP-2-C-methyl-D-erythritol + ATP = 4-CDP-2-C-methyl-D-erythritol 2-phosphate + ADP + H(+) [RHEA:18437]
Step 4 of 6: 2-C-methyl-D-erythritol 2,4-cyclodiphosphate synthase (EC 4.6.1.12). Genes: ispF (F0145_12265, A0A5M6DE87)
  4-CDP-2-C-methyl-D-erythritol 2-phosphate = 2-C-methyl-D-erythritol 2,4-cyclic diphosphate + CMP [RHEA:23864]
Step 5 of 6: (E)-4-hydroxy-3-methylbut-2-enyl-diphosphate synthase (flavodoxin) (EC 1.17.7.3); (E)-4-hydroxy-3-methylbut-2-enyl-diphosphate synthase (ferredoxin) (EC 1.17.7.1). Genes: ispG (F0145_08240, A0A5M6DK30)
  (2E)-4-hydroxy-3-methylbut-2-enyl diphosphate + oxidized [flavodoxin] + H2O + 2 H(+) = 2-C-methyl-D-erythritol 2,4-cyclic diphosphate + reduced [flavodoxin] [RHEA:43604]
  (2E)-4-hydroxy-3-methylbut-2-enyl diphosphate + 2 oxidized [2Fe-2S]-[ferredoxin] + H2O = 2-C-methyl-D-erythritol 2,4-cyclic diphosphate + 2 reduced [2Fe-2S]-[ferredoxin] + H(+) [RHEA:26119]
Step 6 of 6: 4-hydroxy-3-methylbut-2-enyl diphosphate reductase (EC 1.17.7.4). Genes: ispH (F0145_06655, A0A5M6DLS8)
  dimethylallyl diphosphate + 2 oxidized [2Fe-2S]-[ferredoxin] + H2O = (2E)-4-hydroxy-3-methylbut-2-enyl diphosphate + 2 reduced [2Fe-2S]-[ferredoxin] + 2 H(+) [RHEA:24825]
  isopentenyl diphosphate + 2 oxidized [2Fe-2S]-[ferredoxin] + H2O = (2E)-4-hydroxy-3-methylbut-2-enyl diphosphate + 2 reduced [2Fe-2S]-[ferredoxin] + 2 H(+) [RHEA:24488]
